Gut microbiome atlas model msp_1385: Cysteine and methionine metabolism
Organism: unclassified Blautia (metagenomic species pangenome msp_1385)
14 reactions.
The model file names no subsystems; reactions are grouped by the subsystem or pathway that their identifiers have in BiGG, VMH, KEGG or MetaCyc, so a group may be only a fragment of its pathway.

1. S-Adenosyl-L-homocysteine homocysteinylribohydrolase (rxn00143), EC 3.2.2.9
   H2O + S-Adenosyl-homocysteine ⇌ Adenine + S-Ribosylhomocysteine  (cytosol)

2. Methylthioadenosine methylthioribohydrolase (rxn01021), EC 3.2.2.16, 3.2.2.9
   H2O + 5-Methylthioadenosine ⇌ Adenine + 5-Methylthio-D-ribose  (cytosol)

3. serine O-acetyltransferase (rxn00423), EC 2.3.1.30
   Acetyl-CoA + L-Serine → CoA + O-Acetyl-L-serine  (cytosol)

4. O3-Acetyl-L-serine acetate-lyase (adding hydrogen sulfide) (rxn00649), EC 2.5.1.47, 2.5.1.65, 4.2.99.8
   H2S + O-Acetyl-L-serine → Acetate + H+ + L-Cysteine  (cytosol)

5. O-Acetyl-L-homoserine succinate-lyase (adding cysteine) (rxn02302), EC 2.5.1.49, 4.2.99.9
   L-Cysteine + O-Acetyl-L-homoserine ⇌ Acetate + Cystathionine  (cytosol)

6. L-Serine hydro-lyase (deaminating) (rxn00426), EC 4.3.1.17
   L-Serine ⇌ H2O + Dehydroalanine  (cytosol)

7. Acetyl-CoA:L-homoserine O-acetyltransferase (rxn01303), EC 2.3.1.31
   Acetyl-CoA + L-Homoserine → CoA + O-Acetyl-L-homoserine  (cytosol)

8. O-Acetyl-L-homoserine acetate-lyase (adding methanethiol) (rxn00952), EC 2.5.1.49, 4.2.99.8, 4.2.99.10
   H2S + O-Acetyl-L-homoserine → Acetate + H+ + Homocysteine  (cytosol)

9. 5-Methyltetrahydrofolate:L-homocysteine S-methyltransferase (rxn00693), EC 2.1.1.13, 2.1.1.14
   5-Methyltetrahydrofolate + Homocysteine → L-Methionine + Tetrahydrofolate  (cytosol)

10. ATP:L-methione S-adenosyltransferase (rxn00126), EC 2.5.1.6
   H2O + ATP + L-Methionine ⇌ Phosphate + PPi + S-Adenosyl-L-methionine  (cytosol)

11. O-Acetyl-L-homoserine acetate-lyase (adding methanethiol) (rxn06078), EC 2.5.1.49
   H2S2O3 + O-Acetyl-L-homoserine + trdrd → Acetate + Sulfite + Homocysteine + trdox  (cytosol)

12. Succinyl-CoA:L-homoserine O-succinyltransferase (rxn01304), EC 2.3.1.46
   Succinyl-CoA + L-Homoserine → CoA + O-Succinyl-L-homoserine  (cytosol)

13. D-Cysteine sulfide-lyase (deaminating) (rxn01365), EC 4.4.1.15
   H2O + D-Cysteine → NH3 + Pyruvate + H2S  (cytosol)

14. (R)-2-hydroxyacid:NAD+ oxidoreductase (rxn04934), EC 1.1.1.272
   NADH + H+ + 3-Sulfopyruvate → NAD + (2R)-3-Sulfolactate  (cytosol)